Pathway: Protein export - Taeniopygia guttata (zebra finch)
KEGG pathway tgu03060
Organism: Taeniopygia guttata (zebra finch) (Eukaryotes > Animals > Birds > Passeriformes)
Genes are placed on KEGG's reference pathway by orthology. The organism may not use every step.
Class: Genetic Information Processing > Folding, sorting and degradation

The protein export is the active transport of proteins from the cytoplasm to the exterior of the cell, or to the periplasmic compartment in Gram-negative bacteria. The sec dependent pathway is the general protein export system that transports newly synthesized proteins into or across the cell membrane. The translocation channel is formed from a conserved trimeric membrane protein complex, called the Sec61/SecY complex. The twin-arginine translocation (Tat) pathway is another protein transport system that transports folded proteins in bacteria, archaea, and chloroplasts. Many Tat systems comprise three functionally different membrane proteins, TatA, TatB, and TatC, but TatA and TatE seem to have overlapping functions, with TatA having by far the more important role.

## Genes
  SRP14 (100224868): signal recognition particle subunit SRP14 [K03104]
  SRP19 (100190553): signal recognition particle subunit SRP19 [K03105]
  SRP54 (100225763): signal recognition particle subunit SRP54 [K03106; EC 3.6.5.4]
  SRP68 (100220745): signal recognition particle subunit SRP68 [K03107]
  SRP72 (100221551): signal recognition particle subunit SRP72 [K03108]
  SRP9 (100228729): signal recognition particle subunit SRP9 [K03109]
  SEC61G (100220928): protein transport protein Sec61 subunit gamma isoform X2 [K07342]
  SEC61B (100190240): protein transport protein Sec61 subunit beta [K09481]
  HSPA5 (100218236): endoplasmic reticulum chaperone BiP [K09490; EC 5.6.1.10]
  SEC63 (100232120): translocation protein SEC63 homolog [K09540]
  IMMP1L (100190251): mitochondrial inner membrane protease subunit 1 [K09647; EC 3.4.21.-]
  SEC61A2 (100230635): protein transport protein Sec61 subunit alpha isoform X1 [K10956]
  SEC61A1 (100232642): protein transport protein Sec61 subunit alpha [K10956]
  SRPRB (101232985): signal recognition particle receptor subunit beta [K12272]
  SEC62 (100228841): translocation protein SEC62 [K12275]
  SPCS1 (100190576): signal peptidase complex subunit 1 [K12946; EC 3.4.-.-]
  SPCS2 (100217473): signal peptidase complex subunit 2 [K12947; EC 3.4.-.-]
  SPCS3 (100228037): signal peptidase complex subunit 3 [K12948; EC 3.4.-.-]
  SEC11C (100190291): signal peptidase complex catalytic subunit SEC11C [K13280; EC 3.4.21.89]
  SEC11A (100190441): signal peptidase complex catalytic subunit SEC11A [K13280; EC 3.4.21.89]
  116806596: signal peptidase complex catalytic subunit SEC11C isoform X1 [K13280; EC 3.4.21.89]
  SRPRA (100220569): signal recognition particle receptor subunit alpha [K13431]
  SGTA (100230995): small glutamine-rich tetratricopeptide repeat-containing protein alpha [K16365]
  GET1 (100220620): tail-anchored protein insertion receptor WRB [K22384]
  GET4 (100190551): Golgi to ER traffic protein 4 homolog [K23387]
  TMEM208 (100190414): transmembrane protein 208 [K27164]
